Organism: Cognatilysobacter lacus. Proteins placed by automatic annotation (unreviewed entries).

Sub-pathway: 3-deoxy-D-manno-octulosonate from D-ribulose 5-phosphate
Step 2 of 3: 3-deoxy-8-phosphooctulonate synthase (EC 2.5.1.55). Genes: kdsA (FW784_02925, A0A5D8Z815)
  D-arabinose 5-phosphate + phosphoenolpyruvate + H2O = 3-deoxy-alpha-D-manno-2-octulosonate-8-phosphate + phosphate [RHEA:14053]

Pathway: 3-deoxy-D-manno-octulosonate biosynthesis (carbohydrate biosynthesis) in Cognatilysobacter lacus.
